Trehalose biosynthesis in Corallococcus exiguus

Class: Glycan biosynthesis. Proteins placed by automatic annotation (unreviewed entries).

Other members. Genes: treZ (GTZ93_01800, A0A7X5BPQ6)
